Adenosylcobalamin biosynthesis in Deinococcus terrestris

Class: Cofactor biosynthesis. Proteins placed by automatic annotation (unreviewed entries).

Sub-pathway: adenosylcobalamin from cob(II)yrinate a,c-diamide
Step 2 of 7: corrinoid adenosyltransferase (EC 2.5.1.17). Genes: F8S09_02845 (A0A7X1NTS2)
  2 cob(II)alamin + reduced [electron-transfer flavoprotein] + 2 ATP = 2 adenosylcob(III)alamin + 2 triphosphate + oxidized [electron-transfer flavoprotein] + 3 H(+) [RHEA:28671]
  2 cob(II)yrinate a,c diamide + reduced [electron-transfer flavoprotein] + 2 ATP = 2 adenosylcob(III)yrinate a,c-diamide + 2 triphosphate + oxidized [electron-transfer flavoprotein] + 3 H(+) [RHEA:11528]
